Organism: Clostridium magnum DSM 2767. Proteins placed by automatic annotation (unreviewed entries).

Sub-pathway: L-ornithine and urea from L-arginine
Step 1 of 1: arginase (EC 3.5.3.1). Genes: rocF (CLMAG_59080, A0A162QQ66)
  L-arginine + H2O = urea + L-ornithine [RHEA:20569]

Pathway: urea cycle (nitrogen metabolism) in Clostridium magnum DSM 2767.
